A KEGG organism pathway
Organism: Mycolicibacterium mageritense (Prokaryotes > Bacteria > Actinomycetota > Mycolicibacterium)
Derived from the reference map by orthology, which does not show that the pathway is active here.

## Reactions
- Benzoyl phosphate => Benzoate. Benzoyl phosphate + H2O <=> Benzoate + Orthophosphate (R01421, EC 3.6.1.7). Catalysed by acylphosphatase: acyP (MMAGJ_54050).
- 4-Hydroxybenzaldehyde => 4-Hydroxybenzoate. 4-Hydroxybenzaldehyde + NAD+ + H2O <=> 4-Hydroxybenzoate + NADH + H+ (R01293, EC 1.2.1.28). Catalysed by benzaldehyde dehydrogenase (NAD): MMAGJ_16920.
- Benzaldehyde => Benzoate. Benzaldehyde + NAD+ + H2O <=> Benzoate + NADH + H+ (R01419, EC 1.2.1.28). Catalysed by benzaldehyde dehydrogenase (NAD): MMAGJ_16920.
- Phenol => 4-Hydroxybenzoate. 4-Hydroxybenzoate <=> Phenol + CO2 (R01238, EC 4.1.1.61). Catalysed by flavin prenyltransferase: ubiX (MMAGJ_34590), MMAGJ_45140.
- Crotonoyl-CoA => (S)-3-Hydroxybutanoyl-CoA. (S)-3-Hydroxybutanoyl-CoA <=> Crotonoyl-CoA + H2O (R03026, EC 4.2.1.17). Catalysed by enoyl-CoA hydratase: MMAGJ_06180, MMAGJ_52950, MMAGJ_61490, MMAGJ_77770.
- Thiobenzamide => Thiobenzamide S-oxide. Thiobenzamide + Oxygen + NADPH + H+ <=> Thiobenzamide S-oxide + NADP+ + H2O (R07836, EC 1.14.13.-). Catalysed by monooxygenase: MMAGJ_38890.
- Thiobenzamide S-oxide => Thiobenzamide S,S-dioxide. Thiobenzamide S-oxide + NADPH + H+ + Oxygen <=> Thiobenzamide S,S-dioxide + NADP+ + H2O (R07837, EC 1.14.13.-). Catalysed by monooxygenase: MMAGJ_38890.
- Benzamide => Benzoate. Benzamide + H2O <=> Benzoate + Ammonia (R05590, EC 3.5.1.4). Catalysed by amidase: amiD (MMAGJ_16700), MMAGJ_20360, MMAGJ_25900, amiE_1 (MMAGJ_32800), MMAGJ_40680, MMAGJ_43260, amiE_2 (MMAGJ_43800), MMAGJ_45430, MMAGJ_49590, MMAGJ_55220, MMAGJ_75320.

The pathway described above: Aminobenzoate degradation - Mycolicibacterium mageritense
KEGG pathway mmat00627
Class: Metabolism > Xenobiotics biodegradation and metabolism
